Polypeptide chain elongation in Parazoarcus communis

Class: Protein biosynthesis. Proteins placed by automatic annotation (unreviewed entries).

Other members. Genes: efp (CEW83_14485, A0A2U8GZT5)
